ecModel_batch (Yeast-Species-GEMs, ec_Lachancea_thermotolerans_GEM): Biosynthesis of amino acids
Organism: Lachancea thermotolerans
197 reactions and 107 genes.

1. 2-deoxy-D-arabino-heptulosonate 7-phosphate synthetase, EC 2.5.1.54
   D-erythrose 4-phosphate + H2O + phosphoenolpyruvate → 7-phospho-2-dehydro-3-deoxy-D-arabino-heptonic acid + phosphate  (mitochondrion)
   Genes: ARO3

2. 4-hydroxy-L-threonine synthase, EC 4.2.3.1
   4-(phosphonooxy)-L-threonine + H2O → 4-hydroxy-L-threonine + phosphate  (cytoplasm)
   Genes: THR4

3. cysteine synthase, EC 2.5.1.47, 2.5.1.49
   hydrogen sulfide + O-acetyl-L-serine → acetate + H+ + L-cysteine  (cytoplasm)
   Genes: MET17

4. cystathionine gamma-synthase, EC 2.5.1.48
   L-cysteine + O-acetyl-L-homoserine → acetate + H+ + L-cystathionine  (cytoplasm)
   Genes: STR2

5. cystathionine b-lyase, EC 4.4.1.8
   H2O + L-cystathionine → ammonium + L-homocysteine + pyruvate  (cytoplasm)
   Genes: STR3

6. 5-methyltetrahydropteroyltriglutamate-homocysteine S-methyltransferase, EC 2.1.1.14
   5-methyltetrahydropteroyltri-L-glutamic acid + L-homocysteine → L-methionine + tetrahydropteroyltri-L-glutamic acid  (cytoplasm)
   Genes: MET6

7. methionine adenosyltransferase (No1)
   ATP + H2O + L-methionine + 7.21501e-10 prot_C5DK50 → diphosphate + phosphate + S-adenosyl-L-methionine  (cytoplasm)
   Genes: SAM2

8. methionine synthase, EC 2.1.1.14
   5-methyltetrahydrofolate + L-homocysteine → H+ + L-methionine + THF  (cytoplasm)
   Genes: MET6

9. glycine hydroxymethyltransferase, EC 2.1.2.1
   L-serine + THF → 5,10-methylenetetrahydrofolate + H2O + L-glycine  (cytoplasm)
   Genes: SHM2

10. glycine hydroxymethyltransferase (reversible), EC 2.1.2.1
   5,10-methylenetetrahydrofolate + H2O + L-glycine → L-serine + THF  (cytoplasm)
   Genes: SHM2

11. L-serine deaminase, EC 4.3.1.17, 4.3.1.19
   L-serine → ammonium + pyruvate  (cytoplasm)
   Genes: CHA1

12. pyruvate carboxylase (No1)
   ATP + bicarbonate + pyruvate + 4.6296e-06 prot_C5E2P3 → ADP + H+ + oxaloacetate + phosphate  (cytoplasm)
   Genes: PYC2

13. aspartate transaminase (reversible) (arm)
   L-glutamate + oxaloacetate → pmet_r_0216_REV  (cytoplasm)
   Genes: AAT2 or AAT1

14. aspartate transaminase (reversible) (No1)
   4.8393e-07 prot_C5DGC6 + pmet_r_0216_REV → 2-oxoglutarate + L-aspartate  (cytoplasm)
   Genes: AAT2

15. glutamate synthase (NADH2), EC 1.4.1.14
   2-oxoglutarate + H+ + L-glutamine + NADH → 2 L-glutamate + NAD  (cytoplasm)
   Genes: GLT1

16. 2-aminoadipate transaminase, EC 2.6.1.39, 2.6.1.57, 2.6.1.7
   2-oxoadipic acid + L-glutamate → 2-oxoglutarate + L-2-aminoadipate  (cytoplasm)
   Genes: YER152C or ARO8 or BNA3

17. isoleucine transaminase, EC 2.6.1.42
   2-oxoglutarate + L-isoleucine → (S)-3-methyl-2-oxopentanoate + L-glutamate  (cytoplasm)
   Genes: BAT2

18. isoleucine transaminase (reversible), EC 2.6.1.42
   (S)-3-methyl-2-oxopentanoate + L-glutamate → 2-oxoglutarate + L-isoleucine  (cytoplasm)
   Genes: BAT2

19. leucine transaminase, EC 2.6.1.42
   2-oxoglutarate + L-leucine → 4-methyl-2-oxopentanoate + L-glutamate  (cytoplasm)
   Genes: BAT2

20. leucine transaminase (reversible), EC 2.6.1.42
   4-methyl-2-oxopentanoate + L-glutamate → 2-oxoglutarate + L-leucine  (cytoplasm)
   Genes: BAT2

21. phenylalanine transaminase, EC 2.6.1.39, 2.6.1.57
   2-oxoglutarate + L-phenylalanine → keto-phenylpyruvate + L-glutamate  (cytoplasm)
   Genes: ARO8

22. phenylalanine transaminase (reversible), EC 2.6.1.39, 2.6.1.57
   keto-phenylpyruvate + L-glutamate → 2-oxoglutarate + L-phenylalanine  (cytoplasm)
   Genes: ARO8

23. tryptophan transaminase, EC 2.6.1.39, 2.6.1.57
   2-oxoglutarate + L-tryptophan → indole-3-pyruvate + L-glutamate  (cytoplasm)
   Genes: ARO8

24. glutamate 5-kinase, EC 2.7.2.11
   ATP + L-glutamate → ADP + L-gamma-glutamyl phosphate  (cytoplasm)
   Genes: PRO1

25. glutamate-5-semialdehyde dehydrogenase, EC 1.2.1.41
   H+ + L-gamma-glutamyl phosphate + NADPH → L-glutamic 5-semialdehyde + NADP(+) + phosphate  (cytoplasm)
   Genes: PRO2

26. isocitrate dehydrogenase (NADP), EC 1.1.1.42
   isocitrate + NADP(+) → 2-oxoglutarate + carbon dioxide + NADPH  (cytoplasm)
   Genes: IDP2

27. valine transaminase, EC 2.6.1.42
   2-oxoglutarate + L-valine → 3-methyl-2-oxobutanoate + L-glutamate  (cytoplasm)
   Genes: BAT2

28. 2-isopropylmalate synthase, EC 2.3.3.13
   3-methyl-2-oxobutanoate + acetyl-CoA + H2O → 2-isopropylmalate + coenzyme A + H+  (cytoplasm)
   Genes: LEU4 or LEU9

29. 2-isopropylmalate hydratase (reversible) (No1)
   2-isopropylmalate + 2.9965e-05 prot_C5DHW7 → 2-isopropylmaleic acid + H2O  (cytoplasm)
   Genes: LEU1

30. 2-isopropylmalate hydratase (No1)
   2-isopropylmaleic acid + H2O + 2.9965e-05 prot_C5DHW7 → 2-isopropylmalate  (cytoplasm)
   Genes: LEU1

31. 3-isopropylmalate dehydratase (reversible) (No1)
   2-isopropylmaleic acid + H2O + 2.9965e-05 prot_C5DHW7 → (2R,3S)-3-isopropylmalate  (cytoplasm)
   Genes: LEU1

32. 3-isopropylmalate dehydratase (No1)
   (2R,3S)-3-isopropylmalate + 2.9965e-05 prot_C5DHW7 → 2-isopropylmaleic acid + H2O  (cytoplasm)
   Genes: LEU1

33. 3-isopropylmalate dehydrogenase (No1)
   (2R,3S)-3-isopropylmalate + NAD + 3.0694e-05 prot_C5E3C4 → (2S)-2-isopropyl-3-oxosuccinate + H+ + NADH  (cytoplasm)
   Genes: LEU2

34. 2-oxo-4-methyl-3-carboxypentanoate decarboxylation, EC 2.6.1.42
   (2S)-2-isopropyl-3-oxosuccinate + H+ → 4-methyl-2-oxopentanoate + carbon dioxide  (cytoplasm)
   Genes: BAT2

35. valine transaminase (reversible), EC 2.6.1.42
   3-methyl-2-oxobutanoate + L-glutamate → 2-oxoglutarate + L-valine  (cytoplasm)
   Genes: BAT2

36. 2-aminoadipate transaminase (reversible), EC 2.6.1.39, 2.6.1.57, 2.6.1.7
   2-oxoglutarate + L-2-aminoadipate → 2-oxoadipic acid + L-glutamate  (cytoplasm)
   Genes: YER152C or ARO8 or BNA3

37. histidinol-phosphate transaminase, EC 2.6.1.9
   3-(imidazol-4-yl)-2-oxopropyl dihydrogen phosphate + L-glutamate → 2-oxoglutarate + L-histidinol phosphate  (cytoplasm)
   Genes: HIS5

38. isocitrate dehydrogenase (NADP) (reversible), EC 1.1.1.42
   2-oxoglutarate + carbon dioxide + NADPH → isocitrate + NADP(+)  (cytoplasm)
   Genes: IDP2

39. cis-aconitate(3-) to isocitrate (reversible), EC 4.2.1.3
   isocitrate → cis-aconitate + H2O  (cytoplasm)
   Genes: ACO1

40. cis-aconitate(3-) to isocitrate, EC 4.2.1.3
   cis-aconitate + H2O → isocitrate  (cytoplasm)
   Genes: ACO1

41. citrate to cis-aconitate(3-), cytoplasmic (reversible), EC 4.2.1.3
   cis-aconitate + H2O → citrate  (cytoplasm)
   Genes: ACO1

42. citrate to cis-aconitate(3-), cytoplasmic, EC 4.2.1.3
   citrate → cis-aconitate + H2O  (cytoplasm)
   Genes: ACO1

43. tyrosine transaminase (reversible), EC 2.6.1.39, 2.6.1.57
   2-oxoglutarate + L-tyrosine → 3-(4-hydroxyphenyl)pyruvate + L-glutamate  (cytoplasm)
   Genes: ARO8

44. tyrosine transaminase, EC 2.6.1.39, 2.6.1.57
   3-(4-hydroxyphenyl)pyruvate + L-glutamate → 2-oxoglutarate + L-tyrosine  (cytoplasm)
   Genes: ARO8

45. aspartate transaminase (arm)
   2-oxoglutarate + L-aspartate → pmet_r_0216  (cytoplasm)
   Genes: AAT2 or AAT1

46. aspartate transaminase (No1)
   pmet_r_0216 + 8.6266e-07 prot_C5DGC6 → L-glutamate + oxaloacetate  (cytoplasm)
   Genes: AAT2

47. saccharopine dehydrogenase (NADP, L-glutamate forming), EC 1.5.1.10
   H+ + L-allysine + L-glutamate + NADPH → H2O + L-saccharopine + NADP(+)  (cytoplasm)
   Genes: LYS9

48. saccharopine dehydrogenase (NAD, L-lysine forming) (No1)
   H2O + L-saccharopine + NAD + 1.4775e-05 prot_C5DDF5 → 2-oxoglutarate + H+ + L-lysine + NADH  (cytoplasm)
   Genes: LYS1

49. L-erythro-4-hydroxyglutamate:2-oxoglutarate aminotransferase (No1)
   2-oxoglutarate + erythro-4-hydroxy-L-glutamic acid + 8.6266e-07 prot_C5DGC6 → 4-hydroxy-2-oxoglutarate + L-glutamate  (cytoplasm)
   Genes: AAT2

50. glutamine synthetase (No1)
   ammonium + ATP + L-glutamate + 5.2709e-06 prot_C5DKV3 → ADP + H+ + L-glutamine + phosphate  (cytoplasm)
   Genes: GLN1

51. anthranilate synthase, EC 4.1.3.27
   chorismate + L-glutamine → anthranilate + H+ + L-glutamate + pyruvate  (cytoplasm)
   Genes: TRP2 and TRP3

52. anthranilate phosphoribosyltransferase, EC 2.4.2.18
   anthranilate + PRPP → diphosphate + N-(5-phospho-beta-D-ribosyl)anthranilate  (cytoplasm)
   Genes: TRP4

53. phosphoribosylanthranilate isomerase, EC 5.3.1.24
   N-(5-phospho-beta-D-ribosyl)anthranilate → 1-(2-carboxyphenylamino)-1-deoxy-D-ribulose 5-phosphate  (cytoplasm)
   Genes: TRP1

54. indole-3-glycerol-phosphate synthase, EC 4.1.1.48, 4.1.3.27
   1-(2-carboxyphenylamino)-1-deoxy-D-ribulose 5-phosphate + H+ → 1-C-(indol-3-yl)glycerol 3-phosphate + carbon dioxide + H2O  (cytoplasm)
   Genes: TRP3

55. tryptophan synthase (indoleglycerol phosphate) (No1)
   1-C-(indol-3-yl)glycerol 3-phosphate + L-serine + 0.012456 prot_C5DHV1 → glyceraldehyde 3-phosphate + H2O + L-tryptophan  (cytoplasm)
   Genes: TRP5

56. glyceraldehyde-3-phosphate dehydrogenase (No1)
   glyceraldehyde 3-phosphate + NAD + phosphate + 9.5785e-06 prot_C5DNB9 → 1,3-bisphospho-D-glycerate + H+ + NADH  (cytoplasm)

57. diphosphoglyceromutase (No1)
   1,3-bisphospho-D-glycerate + 5.2411e-07 prot_C5DMB1 → 2,3-bisphospho-D-glyceric acid + H+  (cytoplasm)
   Genes: GPM1

58. diphosphoglyceromutase (reversible) (No1)
   2,3-bisphospho-D-glyceric acid + H+ + 5.2411e-07 prot_C5DMB1 → 1,3-bisphospho-D-glycerate  (cytoplasm)
   Genes: GPM1

59. phosphoglycerate kinase (No1)
   1,3-bisphospho-D-glycerate + ADP + 2.8842e-07 prot_C5E3H6 → 3-phosphonato-D-glycerate(3-) + ATP  (cytoplasm)
   Genes: PGK1

60. phosphoglycerate dehydrogenase (No1)
   3-phosphonato-D-glycerate(3-) + NAD + 8.9318e-07 prot_C5DBS7 → 3-phospho-hydroxypyruvate + H+ + NADH  (cytoplasm)
   Genes: SER33

61. phosphoserine transaminase (No1)
   3-phospho-hydroxypyruvate + L-glutamate + 0.00011156 prot_C5DN86 → 2-oxoglutarate + 3-phospho-serine  (cytoplasm)
   Genes: SER1

62. phosphoserine phosphatase (L-serine), EC 3.1.3.3
   3-phospho-serine + H2O → L-serine + phosphate  (cytoplasm)
   Genes: SER2

63. cystathionine beta-synthase (No1)
   L-homocysteine + L-serine + 1.292e-05 prot_C5DGC1 → H2O + L-cystathionine  (cytoplasm)
   Genes: CYS4

64. cystathionine g-lyase, EC 4.4.1.1
   H2O + L-cystathionine → 2-oxobutanoate + ammonium + L-cysteine  (cytoplasm)
   Genes: CYS3

65. O-succinylhomoserine lyase (L-cysteine), EC 4.4.1.1
   L-cysteine + O-succinyl-L-homoserine → H+ + L-cystathionine + succinate  (cytoplasm)
   Genes: YLL058W or YML082W or CYS3

66. O-succinylhomoserine lyase (L-cysteine) (reversible), EC 4.4.1.1
   H+ + L-cystathionine + succinate → L-cysteine + O-succinyl-L-homoserine  (cytoplasm)
   Genes: YLL058W or YML082W or CYS3

67. phosphoglycerate mutase (arm)
   3-phosphonato-D-glycerate(3-) → pmet_r_0893  (cytoplasm)
   Genes: YOR283W or GPM1

68. phosphoglycerate mutase (No1)
   pmet_r_0893 + 5.2411e-07 prot_C5DF76 → 2-phospho-D-glyceric acid  (cytoplasm)
   Genes: YOR283W

69. enolase, EC 4.2.1.11
   2-phospho-D-glyceric acid → H2O + phosphoenolpyruvate  (cytoplasm)
   Genes: ERR2 or ENO1 or ENO2 or ERR3 or ERR1

70. 3-deoxy-D-arabino-heptulosonate 7-phosphate synthetase, EC 2.5.1.54
   D-erythrose 4-phosphate + H2O + phosphoenolpyruvate → 7-phospho-2-dehydro-3-deoxy-D-arabino-heptonic acid + phosphate  (cytoplasm)
   Genes: ARO3

71. 3-dehydroquinate synthase (No1)
   7-phospho-2-dehydro-3-deoxy-D-arabino-heptonic acid + 8.9606e-07 prot_C5DN02 → 3-dehydroquinate + phosphate  (cytoplasm)
   Genes: ARO1

72. 3-dehydroquinate dehydratase (No1)
   3-dehydroquinate + 8.9606e-07 prot_C5DN02 → 3-dehydroshikimate + H2O  (cytoplasm)
   Genes: ARO1

73. shikimate dehydrogenase (No1)
   3-dehydroshikimate + H+ + NADPH + 2.898e-06 prot_C5DN02 → NADP(+) + shikimate  (cytoplasm)
   Genes: ARO1

74. shikimate kinase (No1)
   ATP + shikimate + 4.6296e-06 prot_C5DN02 → 3-phosphoshikimic acid + ADP + H+  (cytoplasm)
   Genes: ARO1

75. 3-phosphoshikimate 1-carboxyvinyltransferase (No1)
   3-phosphoshikimic acid + phosphoenolpyruvate + 8.2672e-06 prot_C5DN02 → 5-O-(1-carboxyvinyl)-3-phosphoshikimic acid + phosphate  (cytoplasm)
   Genes: ARO1

76. chorismate synthase (No1)
   5-O-(1-carboxyvinyl)-3-phosphoshikimic acid + 0.00031928 prot_C5DL16 → chorismate + phosphate  (cytoplasm)
   Genes: ARO2

77. chorismate mutase (No1)
   chorismate + 7.6947e-07 prot_C5DIU4 → prephenate  (cytoplasm)
   Genes: ARO7

78. enolase (reversible), EC 4.2.1.11
   H2O + phosphoenolpyruvate → 2-phospho-D-glyceric acid  (cytoplasm)
   Genes: ERR2 or ENO1 or ENO2 or ERR3 or ERR1

79. phosphoglycerate mutase (reversible) (arm)
   2-phospho-D-glyceric acid → pmet_r_0893_REV  (cytoplasm)
   Genes: YOR283W or GPM1

80. phosphoglycerate mutase (reversible) (No1)
   5.2411e-07 prot_C5DF76 + pmet_r_0893_REV → 3-phosphonato-D-glycerate(3-)  (cytoplasm)
   Genes: YOR283W

81. phosphoglycerate kinase (reversible) (No1)
   3-phosphonato-D-glycerate(3-) + ATP + 7.8468e-07 prot_C5E3H6 → 1,3-bisphospho-D-glycerate + ADP  (cytoplasm)
   Genes: PGK1

82. glyceraldehyde-3-phosphate dehydrogenase (reversible) (No1)
   1,3-bisphospho-D-glycerate + H+ + NADH + 3.7742e-06 prot_C5DNB9 → glyceraldehyde 3-phosphate + NAD + phosphate  (cytoplasm)

83. transaldolase (No1)
   glyceraldehyde 3-phosphate + sedoheptulose 7-phosphate + 2.1368e-05 prot_C5DNI7 → D-erythrose 4-phosphate + D-fructose 6-phosphate  (cytoplasm)
   Genes: TAL1

84. transketolase 2 (No1)
   D-erythrose 4-phosphate + D-xylulose 5-phosphate + 2.851e-06 prot_C5DLC4 → D-fructose 6-phosphate + glyceraldehyde 3-phosphate  (cytoplasm)
   Genes: TKL2

85. phosphofructokinase (No1)
   ATP + D-fructose 6-phosphate + 7.7809e-07 prot_C5DBW5 → ADP + D-fructose 1,6-bisphosphate + H+  (cytoplasm)
   Genes: PFK1

86. fructose-bisphosphate aldolase (No1)
   D-fructose 1,6-bisphosphate + 6.0386e-06 prot_C5DGT9 → dihydroxyacetone phosphate + glyceraldehyde 3-phosphate  (cytoplasm)
   Genes: FBA1

87. triose-phosphate isomerase (No1)
   dihydroxyacetone phosphate + 5.5556e-07 prot_C5DDZ8 → glyceraldehyde 3-phosphate  (cytoplasm)
   Genes: TPI1

88. fructose-bisphosphate aldolase (reversible) (No1)
   dihydroxyacetone phosphate + glyceraldehyde 3-phosphate + 0.13889 prot_C5DGT9 → D-fructose 1,6-bisphosphate  (cytoplasm)
   Genes: FBA1

89. transketolase 1 (reversible) (No1)
   glyceraldehyde 3-phosphate + sedoheptulose 7-phosphate + 2.851e-06 prot_C5DLC4 → D-xylulose 5-phosphate + ribose-5-phosphate  (cytoplasm)
   Genes: TKL2

90. transketolase 1 (No1)
   D-xylulose 5-phosphate + ribose-5-phosphate + 2.851e-06 prot_C5DLC4 → glyceraldehyde 3-phosphate + sedoheptulose 7-phosphate  (cytoplasm)
   Genes: TKL2

91. transketolase 2 (reversible) (No1)
   D-fructose 6-phosphate + glyceraldehyde 3-phosphate + 2.851e-06 prot_C5DLC4 → D-erythrose 4-phosphate + D-xylulose 5-phosphate  (cytoplasm)
   Genes: TKL2

92. sedoheptulose 1,7-bisphosphate D-glyceraldehyde-3-phosphate-lyase (reversible) (No1)
   D-erythrose 4-phosphate + dihydroxyacetone phosphate + 0.13889 prot_C5DGT9 → sedoheptulose 1,7-bisphosphate  (cytoplasm)
   Genes: FBA1

93. sedoheptulose bisphosphatase, EC 3.1.3.37
   sedoheptulose 1,7-bisphosphate → phosphate + sedoheptulose 7-phosphate  (cytoplasm)
   Genes: SHB17

94. phosphofructokinase (s7p) (No1)
   ATP + sedoheptulose 7-phosphate + 7.7809e-07 prot_C5DBW5 → ADP + H+ + sedoheptulose 1,7-bisphosphate  (cytoplasm)
   Genes: PFK1

95. sedoheptulose 1,7-bisphosphate D-glyceraldehyde-3-phosphate-lyase (No1)
   sedoheptulose 1,7-bisphosphate + 0.092593 prot_C5DGT9 → D-erythrose 4-phosphate + dihydroxyacetone phosphate  (cytoplasm)
   Genes: FBA1

96. transaldolase (reversible) (No1)
   D-erythrose 4-phosphate + D-fructose 6-phosphate + 1.213e-05 prot_C5DNI7 → glyceraldehyde 3-phosphate + sedoheptulose 7-phosphate  (cytoplasm)
   Genes: TAL1

97. triose-phosphate isomerase (reversible) (No1)
   glyceraldehyde 3-phosphate + 1.6633e-08 prot_C5DDZ8 → dihydroxyacetone phosphate  (cytoplasm)
   Genes: TPI1

98. D-fructose 1-phosphate D-glyceraldehyde-3-phosphate-lyase (reversible) (No1)
   D-glyceraldehyde + dihydroxyacetone phosphate + 0.13889 prot_C5DGT9 → D-fructose 1-phosphate  (cytoplasm)
   Genes: FBA1

99. D-fructose 1-phosphate D-glyceraldehyde-3-phosphate-lyase (No1)
   D-fructose 1-phosphate + 4.5687e-05 prot_C5DGT9 → D-glyceraldehyde + dihydroxyacetone phosphate  (cytoplasm)
   Genes: FBA1

100. ribulose 5-phosphate 3-epimerase (reversible) (No1)
   D-xylulose 5-phosphate + 2.1368e-07 prot_C5DKN4 → D-ribulose 5-phosphate  (cytoplasm)
   Genes: RPE1

101. ribose-5-phosphate isomerase, EC 5.3.1.6
   D-ribulose 5-phosphate → ribose-5-phosphate  (cytoplasm)
   Genes: RKI1

102. phosphoribosylpyrophosphate synthetase, EC 2.7.6.1
   ATP + ribose-5-phosphate → AMP + H+ + PRPP  (cytoplasm)
   Genes: (PRS1 and PRS2) or (PRS1 and PRS3) or (PRS1 and PRS4) or (PRS2 and PRS5) or (PRS4 and PRS5)

103. ATP phosphoribosyltransferase, EC 2.4.2.17
   ATP + PRPP → 5-phosphoribosyl-ATP + diphosphate  (cytoplasm)
   Genes: HIS1

104. phosphoribosyl-ATP pyrophosphatase (No1)
   5-phosphoribosyl-ATP + H2O + 7.9365e-06 prot_C5DK34 → 1-(5-phosphoribosyl)-5'-AMP + diphosphate + H+  (cytoplasm)
   Genes: HIS4

105. phosphoribosyl-AMP cyclohydrolase (No1)
   1-(5-phosphoribosyl)-5'-AMP + H2O + 7.9365e-06 prot_C5DK34 → 1-(5-phospho-D-ribosyl)-5-[(5-phospho-D-ribosylamino)methylideneamino]imidazole-4-carboxamide  (cytoplasm)
   Genes: HIS4

106. 1-(5-phosphoribosyl)-5-[(5-phosphoribosylamino)methylideneamino)imidazole-4-carboxamide isomerase (No1)
   1-(5-phospho-D-ribosyl)-5-[(5-phospho-D-ribosylamino)methylideneamino]imidazole-4-carboxamide + 8.6806e-06 prot_C5DHI6 → 5-[(5-phospho-1-deoxy-D-ribulos-1-ylamino)methylideneamino]-1-(5-phospho-D-ribosyl)imidazole-4-carboxamide  (cytoplasm)
   Genes: HIS6

107. Imidazole-glycerol-3-phosphate synthase (No1)
   5-[(5-phospho-1-deoxy-D-ribulos-1-ylamino)methylideneamino]-1-(5-phospho-D-ribosyl)imidazole-4-carboxamide + L-glutamine + 4.4452e-08 prot_C5E2I9 → AICAR + D-erythro-1-(imidazol-4-yl)glycerol 3-phosphate + H+ + L-glutamate  (cytoplasm)
   Genes: HIS7

108. imidazoleglycerol-phosphate dehydratase (No1)
   D-erythro-1-(imidazol-4-yl)glycerol 3-phosphate + 2.7778e-07 prot_C5DET9 → 3-(imidazol-4-yl)-2-oxopropyl dihydrogen phosphate + H2O  (cytoplasm)
   Genes: HIS3

109. ribose-5-phosphate isomerase (reversible), EC 5.3.1.6
   ribose-5-phosphate → D-ribulose 5-phosphate  (cytoplasm)
   Genes: RKI1

110. ribulose 5-phosphate 3-epimerase (No1)
   D-ribulose 5-phosphate + 2.1368e-07 prot_C5DKN4 → D-xylulose 5-phosphate  (cytoplasm)
   Genes: RPE1

111. phosphoglycerate mutase (reversible) (No2)
   5.2411e-07 prot_C5DMB1 + pmet_r_0893_REV → 3-phosphonato-D-glycerate(3-)  (cytoplasm)
   Genes: GPM1

112. pyruvate kinase (No1)
   ADP + H+ + phosphoenolpyruvate + 1.1973e-06 prot_C5DG09 → ATP + pyruvate  (cytoplasm)
   Genes: PYK2

113. phosphoglycerate mutase (No2)
   5.2411e-07 prot_C5DMB1 + pmet_r_0893 → 2-phospho-D-glyceric acid  (cytoplasm)
   Genes: GPM1

114. aspartate transaminase (No2)
   pmet_r_0216 + 8.6266e-07 prot_C5DGI0 → L-glutamate + oxaloacetate  (cytoplasm)
   Genes: AAT1

115. histidinol-phosphatase (No1)
   H2O + L-histidinol phosphate + 1.298e-07 prot_C5E3F8 → L-histidinol + phosphate  (cytoplasm)
   Genes: HIS2

116. histidinol dehydrogenase (No1)
   H2O + L-histidinol + 2 NAD + 7.9365e-06 prot_C5DK34 → 3 H+ + L-histidine + 2 NADH  (cytoplasm)
   Genes: HIS4

117. L-aminoadipate-semialdehyde dehydrogenase (NADPH), EC 1.2.1.31, 1.2.1.95, 2.7.8.7
   ATP + H+ + L-2-aminoadipate + NADPH → AMP + diphosphate + L-allysine + NADP(+)  (cytoplasm)
   Genes: LYS2 and LYS5

118. argininosuccinate synthase, EC 6.3.4.5
   ATP + L-aspartate + L-citrulline → (N(omega)-L-arginino)succinic acid + AMP + diphosphate + H+  (cytoplasm)
   Genes: ARG1

119. argininosuccinate lyase, EC 4.3.2.1
   (N(omega)-L-arginino)succinic acid → fumarate + L-arginine  (cytoplasm)
   Genes: ARG4

120. argininosuccinate lyase (reversible), EC 4.3.2.1
   fumarate + L-arginine → (N(omega)-L-arginino)succinic acid  (cytoplasm)
   Genes: ARG4

121. argininosuccinate synthase (reversible), EC 6.3.4.5
   (N(omega)-L-arginino)succinic acid + AMP + diphosphate + H+ → ATP + L-aspartate + L-citrulline  (cytoplasm)
   Genes: ARG1

122. aspartate kinase (No1)
   ATP + L-aspartate + 1.2237e-06 prot_C5DBN1 → 4-phospho-L-aspartate + ADP  (cytoplasm)
   Genes: HOM3

123. aspartate-semialdehyde dehydrogenase, EC 1.2.1.11
   4-phospho-L-aspartate + H+ + NADPH → L-aspartate 4-semialdehyde + NADP(+) + phosphate  (cytoplasm)
   Genes: HOM2

124. homoserine dehydrogenase (NADH) (No1)
   H+ + L-aspartate 4-semialdehyde + NADH + 1.2302e-05 prot_C5DFS1 → L-homoserine + NAD  (cytoplasm)
   Genes: HOM6

125. homoserine kinase, EC 2.7.1.39
   ATP + L-homoserine → ADP + H+ + O-phospho-L-homoserine  (cytoplasm)
   Genes: THR1

126. threonine synthase, EC 4.2.3.1
   H2O + O-phospho-L-homoserine → L-threonine + phosphate  (cytoplasm)
   Genes: THR4

127. L-threonine deaminase, EC 4.3.1.17, 4.3.1.19
   L-threonine → 2-oxobutanoate + ammonium  (cytoplasm)
   Genes: CHA1

128. threonine aldolase, EC 4.1.2.48
   L-threonine → acetaldehyde + L-glycine  (cytoplasm)
   Genes: GLY1

129. homoserine dehydrogenase (NADP) (No1)
   H+ + L-aspartate 4-semialdehyde + NADPH + 1.2302e-05 prot_C5DFS1 → L-homoserine + NADP(+)  (cytoplasm)
   Genes: HOM6

130. arginase (No1)
   H2O + L-arginine + 0.0010288 prot_C5DGY9 → ornithine + urea  (cytoplasm)
   Genes: CAR1

131. ornithine carbamoyltransferase, EC 2.1.3.3
   carbamoyl phosphate + ornithine → H+ + L-citrulline + phosphate  (cytoplasm)
   Genes: ARG3

132. aspartate transaminase (reversible) (No2)
   4.8393e-07 prot_C5DGI0 + pmet_r_0216_REV → 2-oxoglutarate + L-aspartate  (cytoplasm)
   Genes: AAT1

133. homocitrate synthase, EC 2.3.3.14
   2-oxoglutarate + acetyl-CoA + H2O → coenzyme A + H+ + homocitrate  (nucleus)
   Genes: LYS21 or LYS20

134. isocitrate dehydrogenase (NADP+), peroxisomal, EC 1.1.1.42
   isocitrate + NADP(+) → 2-oxoglutarate + carbon dioxide + NADPH  (peroxisome)
   Genes: IDP3

135. aspartate transaminase (No1)
   2-oxoglutarate [peroxisome] + L-aspartate [peroxisome] + 8.6266e-07 prot_C5DGC6 [cytoplasm] → L-glutamate [peroxisome] + oxaloacetate [peroxisome]
   Genes: AAT2

136. tyrosine transaminase (No1)
   3-(4-hydroxyphenyl)pyruvate [peroxisome] + L-glutamate [peroxisome] + 4.1459e-07 prot_C5DGC6 [cytoplasm] → 2-oxoglutarate [peroxisome] + L-tyrosine [peroxisome]
   Genes: AAT2

137. L-erythro-4-hydroxyglutamate:2-oxoglutarate aminotransferase (No1)
   2-oxoglutarate [peroxisome] + erythro-4-hydroxy-L-glutamic acid [peroxisome] + 8.6266e-07 prot_C5DGC6 [cytoplasm] → 4-hydroxy-2-oxoglutarate [peroxisome] + L-glutamate [peroxisome]
   Genes: AAT2

138. aspartate transaminase (reversible) (No1)
   L-glutamate [peroxisome] + oxaloacetate [peroxisome] + 4.8393e-07 prot_C5DGC6 [cytoplasm] → 2-oxoglutarate [peroxisome] + L-aspartate [peroxisome]
   Genes: AAT2

139. citrate synthase, peroxisomal, EC 2.3.3.16
   acetyl-CoA + H2O + oxaloacetate → citrate + coenzyme A + H+  (peroxisome)
   Genes: CIT2

140. L-allo-threonine aldolase, EC 4.1.2.48
   L-allothreonine → acetaldehyde + L-glycine  (cytoplasm)
   Genes: GLY1

141. O-acetylhomoserine (thiol)-lyase, EC 2.5.1.47, 2.5.1.49
   methanethiol + O-acetyl-L-homoserine → acetate + H+ + L-methionine  (cytoplasm)
   Genes: MET17

142. O-acetylhomoserine (thiol)-lyase, EC 2.5.1.47, 2.5.1.49
   hydrogen sulfide + O-acetyl-L-homoserine → acetate + H+ + L-homocysteine  (cytoplasm)
   Genes: MET17

143. 2-oxo-4-methyl-3-carboxypentanoate decarboxylation (No1)
   (2S)-2-isopropyl-3-oxosuccinate [mitochondrion] + H+ [mitochondrion] + 2.2474e-07 prot_C5DFQ6 [cytoplasm] → 4-methyl-2-oxopentanoate [mitochondrion] + carbon dioxide [mitochondrion]
   Genes: BAT1

144. leucine transaminase (reversible) (No1)
   4-methyl-2-oxopentanoate [mitochondrion] + L-glutamate [mitochondrion] + 2.584e-07 prot_C5DFQ6 [cytoplasm] → 2-oxoglutarate [mitochondrion] + L-leucine [mitochondrion]
   Genes: BAT1

145. L-alanine transaminase, EC 2.6.1.2
   2-oxoglutarate + L-alanine → L-glutamate + pyruvate  (mitochondrion)
   Genes: ALT1

146. acteylornithine transaminase, EC 2.6.1.11
   2-acetamido-5-oxopentanoate + L-glutamate → 2-oxoglutarate + N(2)-acetyl-L-ornithine  (mitochondrion)
   Genes: ARG8

147. homocitrate synthase, EC 2.3.3.14
   2-oxoglutarate + acetyl-CoA + H2O → coenzyme A + H+ + homocitrate  (mitochondrion)
   Genes: LYS21 or LYS20

148. 2-methylcitrate dehydratase (No1)
   homocitrate [mitochondrion] + 0.00011111 prot_C5DI88 [cytoplasm] → but-1-ene-1,2,4-tricarboxylic acid [mitochondrion] + H2O [mitochondrion]
   Genes: LYS4

149. homoacontinate hydratase (arm)
   but-1-ene-1,2,4-tricarboxylic acid + H2O → pmet_r_0542  (mitochondrion)
   Genes: ACO2 or LYS4

150. homoacontinate hydratase (No1)
   pmet_r_0542 [mitochondrion] + 0.00037037 prot_C5DGA3 [cytoplasm] → homoisocitrate [mitochondrion]
   Genes: ACO2

151. homoisocitrate dehydrogenase, EC 1.1.1.87
   homoisocitrate + NAD → 2-oxoadipic acid + carbon dioxide + H+ + NADH  (mitochondrion)
   Genes: LYS12

152. homoacontinate hydratase (reversible) (arm)
   homoisocitrate → pmet_r_0542_REV  (mitochondrion)
   Genes: ACO2 or LYS4

153. homoacontinate hydratase (reversible) (No1)
   1.382e-10 prot_C5DGA3 [cytoplasm] + pmet_r_0542_REV [mitochondrion] → but-1-ene-1,2,4-tricarboxylic acid [mitochondrion] + H2O [mitochondrion]
   Genes: ACO2

154. 2-methylcitrate dehydratase (reversible) (No1)
   but-1-ene-1,2,4-tricarboxylic acid [mitochondrion] + H2O [mitochondrion] + 0.00011111 prot_C5DI88 [cytoplasm] → homocitrate [mitochondrion]
   Genes: LYS4

155. homoacontinate hydratase (reversible) (No2)
   0.00011111 prot_C5DI88 [cytoplasm] + pmet_r_0542_REV [mitochondrion] → but-1-ene-1,2,4-tricarboxylic acid [mitochondrion] + H2O [mitochondrion]
   Genes: LYS4

156. homoacontinate hydratase (No2)
   0.00011111 prot_C5DI88 [cytoplasm] + pmet_r_0542 [mitochondrion] → homoisocitrate [mitochondrion]
   Genes: LYS4

157. isoleucine transaminase (No1)
   2-oxoglutarate [mitochondrion] + L-isoleucine [mitochondrion] + 2.584e-07 prot_C5DFQ6 [cytoplasm] → (S)-3-methyl-2-oxopentanoate [mitochondrion] + L-glutamate [mitochondrion]
   Genes: BAT1

158. isoleucine transaminase (reversible) (No1)
   (S)-3-methyl-2-oxopentanoate [mitochondrion] + L-glutamate [mitochondrion] + 2.584e-07 prot_C5DFQ6 [cytoplasm] → 2-oxoglutarate [mitochondrion] + L-isoleucine [mitochondrion]
   Genes: BAT1

159. L-erythro-4-hydroxyglutamate:2-oxoglutarate aminotransferase (No1)
   2-oxoglutarate [mitochondrion] + erythro-4-hydroxy-L-glutamic acid [mitochondrion] + 8.6266e-07 prot_C5DGI0 [cytoplasm] → 4-hydroxy-2-oxoglutarate [mitochondrion] + L-glutamate [mitochondrion]
   Genes: AAT1

160. L-alanine transaminase (reversible), EC 2.6.1.2
   L-glutamate + pyruvate → 2-oxoglutarate + L-alanine  (mitochondrion)
   Genes: ALT1

161. leucine transaminase (No1)
   2-oxoglutarate [mitochondrion] + L-leucine [mitochondrion] + 3.0933e-07 prot_C5DFQ6 [cytoplasm] → 4-methyl-2-oxopentanoate [mitochondrion] + L-glutamate [mitochondrion]
   Genes: BAT1

162. aspartate transaminase (No1)
   L-glutamate [mitochondrion] + oxaloacetate [mitochondrion] + 4.8393e-07 prot_C5DGI0 [cytoplasm] → 2-oxoglutarate [mitochondrion] + L-aspartate [mitochondrion]
   Genes: AAT1

163. valine transaminase, mitochondiral (No1)
   2-oxoglutarate [mitochondrion] + L-valine [mitochondrion] + 2.2474e-07 prot_C5DFQ6 [cytoplasm] → 3-methyl-2-oxobutanoate [mitochondrion] + L-glutamate [mitochondrion]
   Genes: BAT1

164. 2-isopropylmalate synthase, EC 2.3.3.13
   3-methyl-2-oxobutanoate + acetyl-CoA + H2O → 2-isopropylmalate + coenzyme A + H+  (mitochondrion)
   Genes: LEU4

165. valine transaminase, mitochondiral (reversible) (No1)
   3-methyl-2-oxobutanoate [mitochondrion] + L-glutamate [mitochondrion] + 2.584e-07 prot_C5DFQ6 [cytoplasm] → 2-oxoglutarate [mitochondrion] + L-valine [mitochondrion]
   Genes: BAT1

166. N-acteylglutamate synthase (arm)
   acetyl-CoA + L-glutamate → pmet_r_0761  (mitochondrion)
   Genes: ARG2 or ARG7

167. N-acteylglutamate synthase (No1)
   pmet_r_0761 [mitochondrion] + 0.0012626 prot_C5E341 [cytoplasm] → coenzyme A [mitochondrion] + H+ [mitochondrion] + N-acetyl-L-glutamate [mitochondrion]
   Genes: ARG2

168. acetylglutamate kinase, EC 1.2.1.38, 2.7.2.8
   ATP + N-acetyl-L-glutamate → ADP + N-acetyl-L-gamma-glutamyl phosphate  (mitochondrion)
   Genes: ARG5,6

169. N-acetyl-g-glutamyl-phosphate reductase, EC 1.2.1.38, 2.7.2.8
   H+ + N-acetyl-L-gamma-glutamyl phosphate + NADPH → 2-acetamido-5-oxopentanoate + NADP(+) + phosphate  (mitochondrion)
   Genes: ARG5,6

170. isocitrate dehydrogenase (No1)
   isocitrate [mitochondrion] + NADP(+) [mitochondrion] + 4.7646e-06 prot_C5E3B7 [cytoplasm] → 2-oxoglutarate [mitochondrion] + carbon dioxide [mitochondrion] + NADPH [mitochondrion]
   Genes: IDP1

171. N-acteylglutamate synthase (reversible) (arm)
   coenzyme A + H+ + N-acetyl-L-glutamate → pmet_r_0761_REV  (mitochondrion)
   Genes: ARG2 or ARG7

172. N-acteylglutamate synthase (reversible) (No1)
   0.00035613 prot_C5E341 [cytoplasm] + pmet_r_0761_REV [mitochondrion] → acetyl-CoA [mitochondrion] + L-glutamate [mitochondrion]
   Genes: ARG2

173. citrate synthase, EC 2.3.3.1
   acetyl-CoA + H2O + oxaloacetate → citrate + coenzyme A + H+  (mitochondrion)
   Genes: CIT1

174. citrate to cis-aconitate(3-), EC 4.2.1.3
   citrate → cis-aconitate + H2O  (mitochondrion)
   Genes: ACO1

175. cis-aconitate(3-) to isocitrate, EC 4.2.1.3
   cis-aconitate + H2O → isocitrate  (mitochondrion)
   Genes: ACO1

176. isocitrate dehydrogenase (NAD+), EC 1.1.1.41
   isocitrate + NAD → 2-oxoglutarate + carbon dioxide + NADH  (mitochondrion)
   Genes: IDH1 and IDH2

177. cis-aconitate(3-) to isocitrate (reversible), EC 4.2.1.3
   isocitrate → cis-aconitate + H2O  (mitochondrion)
   Genes: ACO1

178. citrate to cis-aconitate(3-) (reversible), EC 4.2.1.3
   cis-aconitate + H2O → citrate  (mitochondrion)
   Genes: ACO1

179. ornithine transacetylase (No1)
   L-glutamate [mitochondrion] + N(2)-acetyl-L-ornithine [mitochondrion] + 0.0012626 prot_C5DCN3 [cytoplasm] → N-acetyl-L-glutamate [mitochondrion] + ornithine [mitochondrion]
   Genes: ARG7

180. N-acteylglutamate synthase (reversible) (No2)
   0.00035613 prot_C5DCN3 [cytoplasm] + pmet_r_0761_REV [mitochondrion] → acetyl-CoA [mitochondrion] + L-glutamate [mitochondrion]
   Genes: ARG7

181. N-acteylglutamate synthase (No2)
   pmet_r_0761 [mitochondrion] + 0.0012626 prot_C5DCN3 [cytoplasm] → coenzyme A [mitochondrion] + H+ [mitochondrion] + N-acetyl-L-glutamate [mitochondrion]
   Genes: ARG7

182. 2-aceto-2-hydroxybutanoate synthase (arm)
   2-oxobutanoate + H+ + pyruvate → pmet_r_0016  (mitochondrion)
   Genes: (ILV6 and ILV2) or ILV2

183. 2-aceto-2-hydroxybutanoate synthase (No1)
   pmet_r_0016 [mitochondrion] + 1.7253e-05 prot_C5DGD9 [cytoplasm] + 1.7253e-05 prot_C5E3D1 [cytoplasm] → (S)-2-acetyl-2-hydroxybutanoate [mitochondrion] + carbon dioxide [mitochondrion]
   Genes: ILV6 and ILV2

184. ketol-acid reductoisomerase (2-aceto-2-hydroxybutanoate) (No1)
   (S)-2-acetyl-2-hydroxybutanoate [mitochondrion] + H+ [mitochondrion] + NADPH [mitochondrion] + 0.00028345 prot_C5DNI3 [cytoplasm] → (2R,3R)-2,3-dihydroxy-3-methylpentanoate [mitochondrion] + NADP(+) [mitochondrion]
   Genes: ILV5

185. dihydroxy-acid dehydratase (2,3-dihydroxy-3-methylpentanoate), EC 4.2.1.9
   (2R,3R)-2,3-dihydroxy-3-methylpentanoate → (S)-3-methyl-2-oxopentanoate + H2O  (mitochondrion)
   Genes: ILV3

186. 2-aceto-2-hydroxybutanoate synthase (No2)
   pmet_r_0016 [mitochondrion] + 1.7253e-05 prot_C5DGD9 [cytoplasm] → (S)-2-acetyl-2-hydroxybutanoate [mitochondrion] + carbon dioxide [mitochondrion]
   Genes: ILV2

187. acetolactate synthase (arm)
   H+ + 2 pyruvate → pmet_r_0097  (mitochondrion)
   Genes: (ILV6 and ILV2) or ILV2

188. acetolactate synthase (No1)
   3.4507e-05 prot_C5DGD9 [cytoplasm] + 3.4507e-05 prot_C5E3D1 [cytoplasm] + pmet_r_0097 [mitochondrion] → 2-acetyllactic acid [mitochondrion] + carbon dioxide [mitochondrion]
   Genes: ILV6 and ILV2

189. acetohydroxy acid isomeroreductase (No1)
   2-acetyllactic acid [mitochondrion] + H+ [mitochondrion] + NADPH [mitochondrion] + 0.00028345 prot_C5DNI3 [cytoplasm] → (R)-2,3-dihydroxy-3-methylbutanoate [mitochondrion] + NADP(+) [mitochondrion]
   Genes: ILV5

190. dihydroxy-acid dehydratase (2,3-dihydroxy-3-methylbutanoate), EC 4.2.1.9
   (R)-2,3-dihydroxy-3-methylbutanoate → 3-methyl-2-oxobutanoate + H2O  (mitochondrion)
   Genes: ILV3

191. acetolactate synthase (No2)
   3.4507e-05 prot_C5DGD9 [cytoplasm] + pmet_r_0097 [mitochondrion] → 2-acetyllactic acid [mitochondrion] + carbon dioxide [mitochondrion]
   Genes: ILV2

192. L-hydroxyproline reductase (NADP) (No1)
   1-pyrroline-3-hydroxy-5-carboxylic acid + 2 H+ + NADPH + 4.0026e-07 prot_C5DJQ4 → L-proline + NADP(+)  (cytoplasm)
   Genes: PRO3

193. L-threonine deaminase (No1)
   L-threonine [mitochondrion] + 9.6787e-07 prot_C5DCQ0 [cytoplasm] → 2-oxobutanoate [mitochondrion] + ammonium [mitochondrion]
   Genes: ILV1

194. pyrroline-5-carboxylate reductase (No1)
   1-pyrroline-5-carboxylate + 2 H+ + NADPH + 4.0026e-07 prot_C5DJQ4 → L-proline + NADP(+)  (cytoplasm)
   Genes: PRO3

195. raffinose invertase (No1)
   raffinose [extracellular] + 8.6806e-06 prot_C5DHI6 [cytoplasm] → D-fructose [extracellular] + melibiose [extracellular]
   Genes: HIS6

196. glycine hydroxymethyltransferase (No1)
   L-serine [mitochondrion] + THF [mitochondrion] + 1.8519e-05 prot_C5DNN2 [cytoplasm] → 5,10-methylenetetrahydrofolate [mitochondrion] + H2O [mitochondrion] + L-glycine [mitochondrion]
   Genes: SHM1

197. glycine hydroxymethyltransferase (reversible) (No1)
   5,10-methylenetetrahydrofolate [mitochondrion] + H2O [mitochondrion] + L-glycine [mitochondrion] + 1.7581e-05 prot_C5DNN2 [cytoplasm] → L-serine [mitochondrion] + THF [mitochondrion]
   Genes: SHM1